Phosphatidylinositol phosphate biosynthesis in Micromonospora inositola

Class: Phospholipid metabolism. Proteins placed by automatic annotation (unreviewed entries).

Member. Genes: GA0070613_5883 (A0A1C5K068)
  1,2-di-(9Z-octadecenoyl)-sn-glycero-3-cytidine-5'-diphosphate + 1D-myo-inositol 3-phosphate = 1,2-di-(9Z-octadecenoyl)-sn-glycero-3-phospho-(1D-myo-inositol-3-phosphate) + CMP + H(+) [RHEA:61216]
  a CDP-1,2-diacyl-sn-glycerol + 1D-myo-inositol 3-phosphate = a 1,2-diacyl-sn-glycero-3-phospho-(1D-myo-inositol-3-phosphate) + CMP + H(+) [RHEA:60504]
